Organism: Halobaculum magnesiiphilum NBRC 109044, genome GCF_019823105.1 (Euryarchaeota); 33 of 67 orthologous groups of one pathway present.

- DusA, tRNA-dihydrouridine synthase (COG0042; EC 1.3.1.91): K6T50_RS01385 (WP_222608783.1, 266 aa)
- MiaB, tRNA A37 methylthiotransferase MiaB (COG0621; EC 2.8.4.3): K6T50_RS13925 (WP_222607168.1, 416 aa)
- TsaC, tRNA A37 threonylcarbamoyladenosine synthetase subunit TsaC/SUA5/YrdC (COG0009; EC 2.7.7.87): K6T50_RS09940 (WP_225935414.1, 196 aa)
- TsaD, tRNA A37 threonylcarbamoyltransferase TsaD (COG0533; EC 2.3.1.234): K6T50_RS09300 (WP_222606337.1, 556 aa)
- Bud32, tRNA A37 threonylcarbamoyltransferase component Bud32 (COG3642): K6T50_RS05845 (WP_222608459.1, 288 aa), K6T50_RS09300 (WP_222606337.1, 556 aa)
- Pcc1, tRNA A37 threonylcarbamoyladenosine modification (KEOPS) complex,  Pcc1 subunit (COG2892): K6T50_RS11210 (WP_222606676.1, 88 aa)
- Trm11, tRNA G10 N-methylase Trm11 (COG1041; EC 2.1.1.214): K6T50_RS09090 (WP_222608871.1, 336 aa)
- QueC, 7-cyano-7-deazaguanine synthase (queuosine biosynthesis) (COG0603; EC 6.3.4.20): K6T50_RS02375 (WP_222607833.1, 270 aa)
- QueD, 6-pyruvoyl-tetrahydropterin synthase (COG0720; EC 4.1.2.50): K6T50_RS02365 (WP_222607831.1, 162 aa), K6T50_RS09190 (WP_222606318.1, 137 aa)
- QueE, 7-carboxy-7-deazaguanine synthase NrdG/QueE (COG0602; EC:4.3.99.3): K6T50_RS02370 (WP_222607832.1, 276 aa)
- CCA1, tRNA nucleotidyltransferase (CCA-adding enzyme) (COG1746; EC 2.7.7.72): K6T50_RS13085 (WP_222607018.1, 486 aa)
- Cgi121, tRNA threonylcarbamoyladenosine modification (KEOPS) complex,  Cgi121 subunit (COG1617): K6T50_RS08905 (WP_222606274.1, 175 aa)
- Gcd14, tRNA A58 N-methylase Trm61 (COG2519; EC 2.1.1.220): K6T50_RS05165 (WP_222608333.1, 248 aa)
- Pus10, tRNA U54 and U55 pseudouridine synthase Pus10 (COG1258; EC 5.4.99.25): K6T50_RS07495 (WP_222608765.1, 510 aa)
- SEN2, tRNA splicing endonuclease subunit SEN34 (COG1676; EC 4.6.1.16): K6T50_RS08650 (WP_222606224.1, 359 aa)
- TadA, tRNA(Arg) A34 adenosine deaminase TadA (COG0590; EC 3.5.4.33): K6T50_RS00175 (WP_222607444.1, 171 aa)
- Tgt, Queuine/archaeosine tRNA-ribosyltransferase (COG0343; EC 2.4.2.29): K6T50_RS07365 (WP_222608744.1, 511 aa)
- TiaS, tRNA(Ile2) C34 agmatinyltransferase TiaS (COG1571; EC 6.3.4.22): K6T50_RS15165 (WP_222607398.1, 467 aa)
- TilS, tRNA(Ile)-lysidine synthase TilS/MesJ or tRNA-C32 2-thiocytidine synthase TtcA (COG0037; EC 6.3.4.19;EC 2.8.1.-): K6T50_RS11695 (WP_222606765.1, 323 aa)
- TmcA, tRNA(Met) C34 N-acetyltransferase TmcA (COG1444; EC 2.3.1.193): K6T50_RS01315 (WP_222607654.1, 783 aa)
- Trm4, tRNA-C34 or C48 C5-methylase Trm4/Trm9 (COG0144; EC:2.1.1.229;EC 2.1.1.-): K6T50_RS04530 (WP_222608212.1, 323 aa)
- Trm5, tRNA-G37 N-methylase Trm5 (COG2520; EC 2.1.1.228): K6T50_RS10880 (WP_222606621.1, 329 aa)
- Trm7, tRNA-C32/G34 (ribose-2'-O)-methylase Trm7 (COG0293; EC 2.1.1.205): K6T50_RS08355 (WP_222606172.1, 267 aa)
- TrmJ, tRNA-C32,U32 (ribose-2'-O)-methylase TrmJ or a related methyltransferase (COG0565; EC 2.1.1.200): K6T50_RS02645 (WP_222607880.1, 270 aa)
- Dcm, tRNA-C38 C5-methylase DNMT2/TRDMT1 (COG0270; EC 2.1.1.204): K6T50_RS00735 (WP_222607547.1, 224 aa), K6T50_RS18300 (WP_222609273.1, 382 aa)
- CmoM, tRNA-U34 5-carboxymethoxyuridine methylase CmoM (COG2227; EC:2.1.1.-): K6T50_RS03245 (WP_222607992.1, 205 aa), K6T50_RS03370 (WP_222608012.1, 210 aa), K6T50_RS05020 (WP_222608306.1, 201 aa), K6T50_RS06690 (WP_222608618.1, 310 aa)
- TrmR, tRNA 5-hydroxyU34 O-methylase TrmR/YrrM (COG4122; EC 2.1.1.-): K6T50_RS05255 (WP_222608350.1, 231 aa)
- TrmY, tRNA pseudouridine-54 N-methylase (COG1901; EC 2.1.1.257): K6T50_RS07405 (WP_222608751.1, 196 aa)
- Trm1, tRNA-G26 N,N-dimethylase Trm1 (COG1867; EC 2.1.1.216): K6T50_RS09835 (WP_222606434.1, 371 aa)
- TruA, tRNA-U38,U39,U40 pseudouridine synthase TruA (COG0101; EC 5.4.99.12): K6T50_RS07595 (WP_222606038.1, 294 aa)
- TruB, tRNA-U55 pseudouridine synthase TruB (COG0130; EC 5.4.99.25): K6T50_RS06665 (WP_222608614.1, 299 aa)
- TruD, tRNA(Glu) U13 pseudouridine synthase TruD (COG0585; EC 5.4.99.27): K6T50_RS11175 (WP_222606669.1, 458 aa)
- , Predicted subunit of tRNA(5-methylaminomethyl-2-thiouridylate) methyltransferase (COG2117): K6T50_RS07610 (WP_222606041.1, 196 aa)
Not found in this genome: MiaA (COG0324), MiaE (COG4445), TsaB (COG1214), TsaE (COG0802), TcdA (COG1179), TrmB (COG0220), TrmD (COG0336), MnmA (COG0482), MnmC (COG4121), MnmE (COG0486), MnmG (COG0445), PcnB (COG0617), QueA (COG0809), QueFC (COG0780), QueG (COG1600), SelU (COG2603), SpoU (COG0566), Tan1 (COG1818), RluF (COG1187), Thg1 (COG4021), TmcAL (COG1323), Trl1 (COG5324), TrmA (COG2265), TrmFO (COG1206), CmoB (COG0500), TapT (COG1187), TrmK (COG2384), TrmL (COG0219), TrmN6 (COG4123), TrmO (COG1720), Trm10 (COG2419), Trm14 (COG0116), Tyw1 (COG0731), Tyw3 (COG1590)

Pathway or system: tRNA modification.
